Type II secretion/Type IV pili in Wielerella bovis 08LB461

Genome GCF_022354425.1 (Betaproteobacteria); 17 of 27 orthologous groups present.

- FimT, Type IV pilus assembly protein FimT or FimU (COG4970): MIS33_RS02825 (WP_283397277.1, 241 aa)
- GspE, Type II secretion system/type IV pilus assembly ATPase GspE/PulE/PilB (COG2804): MIS33_RS09250 (WP_249442252.1, 559 aa)
- GspF, Type II secretion system/type IV pilus membrane platform protein GspF/PulF/PilC (COG1459): MIS33_RS09245 (WP_249446593.1, 428 aa)
- GspL, Type II secretion system/type IV pilus alignment protein GspL/PulL/PilM (COG4972): MIS33_RS04575 (WP_249443534.1, 370 aa)
- GspM, Type II secretion system/type IV pilus alignment protein GspM/PulM/PilN (COG3166): MIS33_RS04580 (WP_249443535.1, 205 aa)
- GspO, Type II secretion system/type IV prepilin peptidase GspO/PulO/PilD (COG1989): MIS33_RS09240 (WP_249442250.1, 299 aa)
- ComE, Type II secretion system/DNA uptake membrane channel ComE/HofQ (COG4796): MIS33_RS04595 (WP_249443787.1, 701 aa)
- PilO, Type II secretion system/type IV pilus alignment protein PilO (COG3167): MIS33_RS04585 (WP_249443536.1, 214 aa)
- FimV, Type IV pilus assembly protein FimV (COG3170): MIS33_RS08050 (WP_249451436.1, 1084 aa)
- PilA, Type IV pilus major pilin PilA (COG4969): MIS33_RS01060 (WP_283397315.1, 177 aa), MIS33_RS01065 (WP_249447045.1, 160 aa), MIS33_RS02850 (WP_283397279.1, 145 aa)
- PilE, Type IV pilus minor pilin/pseudopilin PilE (COG4968): MIS33_RS05570 (WP_249446357.1, 156 aa), MIS33_RS05575 (WP_249446356.1, 150 aa)
- PilF, Type IV pilus assembly pilotin PilF, contains TPR repeats (COG3063): MIS33_RS05065 (WP_249446440.1, 268 aa)
- PilT, Type IV pilus retraction ATPase PilT/PilU (COG2805): MIS33_RS09565 (WP_249451605.1, 346 aa)
- PilV, Type IV pilus minor pilin/pseudopilin PilV (COG4967): MIS33_RS02830 (WP_249447270.1, 206 aa)
- PilW, Type IV pilus minor pilin/pseudopilin PilW (COG4966): MIS33_RS02835 (WP_249447271.1, 365 aa)
- PilX, Type IV pilus assembly protein PilX (COG4726): MIS33_RS02840 (WP_283397278.1, 196 aa)
- PilY1, Type IV pilus tip-associated adhesin PilY1 (COG3419): MIS33_RS11500 (WP_249451530.1, 1181 aa)
Not found in this genome: EpsS (COG6003), GspC (COG3031), GspD (COG1450), GspN (COG6001), GspO (COG2165), GspS (COG6002), PulJ (COG4795), PilJ (COG6004), PilX2 (COG6006), PilY2 (COG6005)
